Oxidoreductases: acting on the CH-OH group of donors (EC 1.1) in the metabolic network rhea_THEKO of Thermococcus kodakarensis (strain ATCC BAA-918 / JCM 12380 / KOD1) (Pyrococcus kodakaraensis (strain KOD1))

- glyoxylate reductase: NADH + H(+) + glyoxylate <=> NAD(+) + glycolate [generic compartment 1]. Genes: gyaR. EC 1.1.1.26
- histidinol dehydrogenase: L-histidine + 2 NADH + 3 H(+) <=> L-histidinol + 2 NAD(+) + H2O [generic compartment 1]. Genes: hisD. EC 1.1.1.23
- L-threonine 3-dehydrogenase: (2S)-2-amino-3-oxobutanoate + NADH + H(+) <=> NAD(+) + L-threonine [generic compartment 1]. Genes: tdh. EC 1.1.1.103
- shikimate dehydrogenase (NADP(+)): NADP(+) + shikimate <=> NADPH + H(+) + 3-dehydroshikimate [generic compartment 1]. Genes: TK_RS01300. EC 1.1.1.25
- sn-glycerol-1-phosphate dehydrogenase: NADP(+) + sn-glycerol 1-phosphate <=> NADPH + H(+) + dihydroxyacetone phosphate [generic compartment 1]. Genes: TK_RS03905. EC 1.1.1.261
- 2-dehydropantoate 2-reductase: NADH + H(+) + 2-dehydropantoate <=> NAD(+) + (R)-pantoate [generic compartment 1]. Genes: TK_RS09870. EC 1.1.1.169
- sn-glycerol-1-phosphate dehydrogenase: NADH + H(+) + dihydroxyacetone phosphate <=> NAD(+) + sn-glycerol 1-phosphate [generic compartment 1]. Genes: TK_RS03905. EC 1.1.1.261
- 2-dehydropantoate 2-reductase: NADP(+) + (R)-pantoate <=> NADPH + H(+) + 2-dehydropantoate [generic compartment 1]. Genes: TK_RS09870. EC 1.1.1.169
